# Protein biosynthesis > organelle machinery > plastidial ribosome > large ribosomal subunit proteome > component psRPL13

Organism: Quercus lobata
Source: MapMan bin assignment (PLAZA 5.0)

Genes assigned to this bin (1):
- QL08p024701

Identifier: 17.7.2.1.11
Parent bin: Protein biosynthesis > organelle machinery > plastidial ribosome > large ribosomal subunit proteome
